# RNA processing > messenger ribonucleoparticle (mRNP) export

Organism: Davidia involucrata
Source: MapMan bin assignment (PLAZA 5.0)

RNA processing > messenger ribonucleoparticle (mRNP) export > TREX/THO mRNP trafficking complex (36):
Dinv37238 Dinv28150 Dinv16767 Dinv37526 Dinv15952 Dinv37195 Dinv31434 Dinv35897 Dinv40546 Dinv38109 Dinv35685 Dinv08307 Dinv28203 Dinv38826 Dinv25989 Dinv14436 Dinv20162 Dinv11233 Dinv35953 Dinv14386 Dinv36544 Dinv11756 Dinv42341 Dinv30149 Dinv04315
Dinv32869 Dinv39307 Dinv41530 Dinv19652 Dinv35625 Dinv19035 Dinv30587 Dinv06218 Dinv35952 Dinv18244 Dinv40902

RNA processing > messenger ribonucleoparticle (mRNP) export > TREX-2 mRNP trafficking complex (8):
Dinv09155, Dinv33505, Dinv16573, Dinv23932, Dinv38353, Dinv31389, Dinv44457, Dinv36760

RNA processing > messenger ribonucleoparticle (mRNP) export > mRNP remodeling (6):
Dinv15203, Dinv13491, Dinv06245, Dinv15519, Dinv11043, Dinv37360

Identifier: 16.10
Parent bin: RNA processing
Child terms with annotated genes: RNA processing > messenger ribonucleoparticle (mRNP) export > TREX/THO mRNP trafficking complex (36); RNA processing > messenger ribonucleoparticle (mRNP) export > TREX-2 mRNP trafficking complex (8); RNA processing > messenger ribonucleoparticle (mRNP) export > mRNP remodeling (6)
